Pathway: Degradation of flavonoids - Pseudonocardia broussonetiae
KEGG pathway pbro00946
Organism: Pseudonocardia broussonetiae (Prokaryotes > Bacteria > Actinomycetota > Pseudonocardia)
Derived from the reference map by orthology, which does not show that the pathway is active here.
Class: Metabolism > Biosynthesis of other secondary metabolites

## Reactions
Daidzin => Daidzein. Daidzin + H2O <=> Daidzein + beta-D-Glucose (R13051, EC 3.2.1.21). Catalysed by beta-glucosidase: HOP40_22690; beta-glucosidase: HOP40_24355.
Genistin => Genistein. Genistin + H2O <=> Genistein + beta-D-Glucose (R13052, EC 3.2.1.21). Catalysed by beta-glucosidase: HOP40_22690; beta-glucosidase: HOP40_24355.
Isoquercitrin => Quercetin. Isoquercitrin + H2O <=> Quercetin + beta-D-Glucose (R13065, EC 3.2.1.21). Catalysed by beta-glucosidase: HOP40_22690; beta-glucosidase: HOP40_24355.
Naringenin 7-O-beta-D-glucoside => Naringenin. Naringenin 7-O-beta-D-glucoside + H2O <=> Naringenin + beta-D-Glucose (R13081, EC 3.2.1.21). Catalysed by beta-glucosidase: HOP40_22690; beta-glucosidase: HOP40_24355.
